AGORA2 Neisseria macacae ATCC 33926: Pentose and glucuronate interconversions
Organism: Neisseria macacae ATCC 33926
6 reactions and 8 genes.
Reactions are grouped by the subsystem they have in other AGORA2 strains.

reaction | equation | compartment | EC | gene rule | PMID
arabinose-5-phosphate isomerase | D-ribulose 5-phosphate(2-) <=> D-Arabinose 5-phosphate | cytoplasm | 5.3.1.13 | g.28897.CDS.2288 | -
L-arabinose isomerase | L-arabinose <=> L-Ribulose | cytoplasm | 5.3.1.4 | g.28897.CDS.1392 or g.28897.CDS.402 | -
D ribose aldose ketose isomerase | D-ribose <=> D-ribulose | cytoplasm | - | g.28897.CDS.248 | -
L-ribulose-5-phosphate 3-epimerase | L-Ribulose 5-phosphate <=> L-Xylulose 5-phosphate | cytoplasm | - | 997348.4.1528_38.peg | -
UDPglucoseNAD+ oxidoreductase | H2O + 2 NAD+ + UDPglucose <=> 3 H+ + 2 NADH + UDP-D-glucuronate | cytoplasm | 1.1.1.22 | g.28897.CDS.430 | -
xylose isomerase | aldehydo-D-xylose <=> D-xylulose | cytoplasm | 5.3.1.5 | g.28897.CDS.414 or g.28897.CDS.137 | -